Predicted complex PPP1R35-TRIM9
Organism: Homo sapiens
Complex Portal accession: CPX-25103

Components:
1. PPP1R35 (Protein phosphatase 1 regulatory subunit 35, UniProt Q8TAP8)
2. TRIM9 (E3 ubiquitin-protein ligase TRIM9, UniProt Q9C026)

hu.MAP: huMAP3_03552.1
Evidence: machine learning method evidence used in automatic assertion (ECO:0008004)